A KEGG organism pathway
Organism: Camelus ferus (Wild Bactrian camel) (Eukaryotes > Animals > Mammals > Artiodactyla)
Derived from the reference map by orthology, which does not show that the pathway is active here.

[Reaction sequence 1]
Step 1: Palmitoyl-CoA => trans-Hexadec-2-enoyl-CoA. Palmitoyl-CoA + FAD <=> trans-Hexadec-2-enoyl-CoA + FADH2 (R01279, EC 1.3.3.6, 1.3.8.7, 1.3.8.8, 1.3.8.9). Catalysed by acyl-CoA oxidase: ACOX1 (102512004), ACOX3 (102515875); acyl-CoA dehydrogenase: ACADM (102503888); long-chain-acyl-CoA dehydrogenase: ACADL (102511378); very long chain acyl-CoA dehydrogenase: ACADVL (102516576).
Step 2: trans-Hexadec-2-enoyl-CoA <=> (S)-3-Hydroxyhexadecanoyl-CoA. (S)-3-Hydroxyhexadecanoyl-CoA <=> trans-Hexadec-2-enoyl-CoA + H2O (R04738, EC 4.2.1.17). Catalysed by enoyl-CoA hydratase: ECHS1 (102513232); enoyl-CoA hydratase / 3-hydroxyacyl-CoA dehydrogenase / 3,2-trans-enoyl-CoA isomerase: EHHADH (102519802); enoyl-CoA hydratase / long-chain 3-hydroxyacyl-CoA dehydrogenase: HADHA (102516648).
Step 3: (S)-3-Hydroxyhexadecanoyl-CoA <=> 3-Oxopalmitoyl-CoA. (S)-3-Hydroxyhexadecanoyl-CoA + NAD+ <=> 3-Oxopalmitoyl-CoA + NADH + H+ (R04737, EC 1.1.1.211, 1.1.1.35). Catalysed by 3-hydroxyacyl-CoA dehydrogenase: HADH (102510383); enoyl-CoA hydratase / 3-hydroxyacyl-CoA dehydrogenase / 3,2-trans-enoyl-CoA isomerase: EHHADH; enoyl-CoA hydratase / long-chain 3-hydroxyacyl-CoA dehydrogenase: HADHA.
Step 4: 3-Oxopalmitoyl-CoA <=> Tetradecanoyl-CoA + Acetyl-CoA. Tetradecanoyl-CoA + Acetyl-CoA <=> CoA + 3-Oxopalmitoyl-CoA (R03991, EC 2.3.1.16). Catalysed by acetyl-CoA acyltransferase 2: ACAA2 (102510739); acetyl-CoA acyltransferase: HADHB (102507636); acetyl-CoA acyltransferase 1: ACAA1 (102506838).
Step 5: Tetradecanoyl-CoA => trans-Tetradec-2-enoyl-CoA. Tetradecanoyl-CoA + FAD <=> trans-Tetradec-2-enoyl-CoA + FADH2 (R03990, EC 1.3.3.6, 1.3.8.7, 1.3.8.8, 1.3.8.9). Catalysed by acyl-CoA oxidase: ACOX1, ACOX3; acyl-CoA dehydrogenase: ACADM; long-chain-acyl-CoA dehydrogenase: ACADL; very long chain acyl-CoA dehydrogenase: ACADVL.
Step 6: trans-Tetradec-2-enoyl-CoA <=> (S)-3-Hydroxytetradecanoyl-CoA. (S)-3-Hydroxytetradecanoyl-CoA <=> trans-Tetradec-2-enoyl-CoA + H2O (R04740, EC 4.2.1.17). Catalysed by enoyl-CoA hydratase: ECHS1; enoyl-CoA hydratase / 3-hydroxyacyl-CoA dehydrogenase / 3,2-trans-enoyl-CoA isomerase: EHHADH; enoyl-CoA hydratase / long-chain 3-hydroxyacyl-CoA dehydrogenase: HADHA.
Step 7: (S)-3-Hydroxytetradecanoyl-CoA <=> 3-Oxotetradecanoyl-CoA. (S)-3-Hydroxytetradecanoyl-CoA + NAD+ <=> 3-Oxotetradecanoyl-CoA + NADH (R04739, EC 1.1.1.211, 1.1.1.35). Catalysed by 3-hydroxyacyl-CoA dehydrogenase: HADH; enoyl-CoA hydratase / 3-hydroxyacyl-CoA dehydrogenase / 3,2-trans-enoyl-CoA isomerase: EHHADH; enoyl-CoA hydratase / long-chain 3-hydroxyacyl-CoA dehydrogenase: HADHA.
Step 8: 3-Oxotetradecanoyl-CoA <=> Lauroyl-CoA + Acetyl-CoA. Lauroyl-CoA + Acetyl-CoA <=> CoA + 3-Oxotetradecanoyl-CoA (R03858, EC 2.3.1.16). Catalysed by acetyl-CoA acyltransferase 2: ACAA2; acetyl-CoA acyltransferase: HADHB; acetyl-CoA acyltransferase 1: ACAA1.
Step 9: Lauroyl-CoA => 2-trans-Dodecenoyl-CoA. Lauroyl-CoA + FAD <=> 2-trans-Dodecenoyl-CoA + FADH2 (R03857, EC 1.3.3.6, 1.3.8.7, 1.3.8.8). Catalysed by acyl-CoA oxidase: ACOX1, ACOX3; acyl-CoA dehydrogenase: ACADM; long-chain-acyl-CoA dehydrogenase: ACADL.
Step 10: 2-trans-Dodecenoyl-CoA <=> (S)-3-Hydroxydodecanoyl-CoA. (S)-3-Hydroxydodecanoyl-CoA <=> 2-trans-Dodecenoyl-CoA + H2O (R04170, EC 4.2.1.17). Catalysed by enoyl-CoA hydratase: ECHS1; enoyl-CoA hydratase / 3-hydroxyacyl-CoA dehydrogenase / 3,2-trans-enoyl-CoA isomerase: EHHADH; enoyl-CoA hydratase / long-chain 3-hydroxyacyl-CoA dehydrogenase: HADHA.
Step 11: (S)-3-Hydroxydodecanoyl-CoA <=> 3-Oxododecanoyl-CoA. (S)-3-Hydroxydodecanoyl-CoA + NAD+ <=> 3-Oxododecanoyl-CoA + NADH + H+ (R04741, EC 1.1.1.211, 1.1.1.35). Catalysed by 3-hydroxyacyl-CoA dehydrogenase: HADH; enoyl-CoA hydratase / 3-hydroxyacyl-CoA dehydrogenase / 3,2-trans-enoyl-CoA isomerase: EHHADH; enoyl-CoA hydratase / long-chain 3-hydroxyacyl-CoA dehydrogenase: HADHA.
Step 12: 3-Oxododecanoyl-CoA <=> Decanoyl-CoA + Acetyl-CoA. Decanoyl-CoA + Acetyl-CoA <=> CoA + 3-Oxododecanoyl-CoA (R04742, EC 2.3.1.16). Catalysed by acetyl-CoA acyltransferase 2: ACAA2; acetyl-CoA acyltransferase: HADHB; acetyl-CoA acyltransferase 1: ACAA1.
Step 13: Decanoyl-CoA => trans-Dec-2-enoyl-CoA. Decanoyl-CoA + FAD <=> trans-Dec-2-enoyl-CoA + FADH2 (R04754, EC 1.3.3.6, 1.3.8.7, 1.3.8.8). Catalysed by acyl-CoA oxidase: ACOX1, ACOX3; acyl-CoA dehydrogenase: ACADM; long-chain-acyl-CoA dehydrogenase: ACADL.
Step 14: trans-Dec-2-enoyl-CoA <=> (S)-Hydroxydecanoyl-CoA. (S)-Hydroxydecanoyl-CoA <=> trans-Dec-2-enoyl-CoA + H2O (R04744, EC 4.2.1.17). Catalysed by enoyl-CoA hydratase: ECHS1; enoyl-CoA hydratase / 3-hydroxyacyl-CoA dehydrogenase / 3,2-trans-enoyl-CoA isomerase: EHHADH; enoyl-CoA hydratase / long-chain 3-hydroxyacyl-CoA dehydrogenase: HADHA.
Step 15: (S)-Hydroxydecanoyl-CoA <=> 3-Oxodecanoyl-CoA. (S)-Hydroxydecanoyl-CoA + NAD+ <=> 3-Oxodecanoyl-CoA + NADH + H+ (R04743, EC 1.1.1.211, 1.1.1.35). Catalysed by 3-hydroxyacyl-CoA dehydrogenase: HADH; enoyl-CoA hydratase / 3-hydroxyacyl-CoA dehydrogenase / 3,2-trans-enoyl-CoA isomerase: EHHADH; enoyl-CoA hydratase / long-chain 3-hydroxyacyl-CoA dehydrogenase: HADHA.
Step 16: 3-Oxodecanoyl-CoA <=> Octanoyl-CoA + Acetyl-CoA. Octanoyl-CoA + Acetyl-CoA <=> CoA + 3-Oxodecanoyl-CoA (R03778, EC 2.3.1.16). Catalysed by acetyl-CoA acyltransferase 2: ACAA2; acetyl-CoA acyltransferase: HADHB; acetyl-CoA acyltransferase 1: ACAA1.
Step 17: Octanoyl-CoA => trans-Oct-2-enoyl-CoA. Octanoyl-CoA + FAD <=> trans-Oct-2-enoyl-CoA + FADH2 (R03777, EC 1.3.3.6, 1.3.8.7, 1.3.8.8). Catalysed by acyl-CoA oxidase: ACOX1, ACOX3; acyl-CoA dehydrogenase: ACADM; long-chain-acyl-CoA dehydrogenase: ACADL.
Step 18: trans-Oct-2-enoyl-CoA <=> (S)-3-Hydroxyoctanoyl-CoA. (S)-3-Hydroxyoctanoyl-CoA <=> trans-Oct-2-enoyl-CoA + H2O (R04746, EC 4.2.1.17). Catalysed by enoyl-CoA hydratase: ECHS1; enoyl-CoA hydratase / 3-hydroxyacyl-CoA dehydrogenase / 3,2-trans-enoyl-CoA isomerase: EHHADH; enoyl-CoA hydratase / long-chain 3-hydroxyacyl-CoA dehydrogenase: HADHA.
Step 19: (S)-3-Hydroxyoctanoyl-CoA <=> 3-Oxooctanoyl-CoA. (S)-3-Hydroxyoctanoyl-CoA + NAD+ <=> 3-Oxooctanoyl-CoA + NADH + H+ (R04745, EC 1.1.1.211, 1.1.1.35). Catalysed by 3-hydroxyacyl-CoA dehydrogenase: HADH; enoyl-CoA hydratase / 3-hydroxyacyl-CoA dehydrogenase / 3,2-trans-enoyl-CoA isomerase: EHHADH; enoyl-CoA hydratase / long-chain 3-hydroxyacyl-CoA dehydrogenase: HADHA.
Step 20: 3-Oxooctanoyl-CoA <=> Hexanoyl-CoA + Acetyl-CoA. Hexanoyl-CoA + Acetyl-CoA <=> CoA + 3-Oxooctanoyl-CoA (R04747, EC 2.3.1.16). Catalysed by acetyl-CoA acyltransferase 2: ACAA2; acetyl-CoA acyltransferase: HADHB; acetyl-CoA acyltransferase 1: ACAA1.
Step 21: Hexanoyl-CoA => trans-Hex-2-enoyl-CoA. Hexanoyl-CoA + FAD <=> trans-Hex-2-enoyl-CoA + FADH2 (R04751, EC 1.3.3.6, 1.3.8.1, 1.3.8.5, 1.3.8.7, 1.3.8.8). Catalysed by acyl-CoA oxidase: ACOX1, ACOX3; butyryl-CoA dehydrogenase: ACADS (102503720); acyl-CoA dehydrogenase: ACADM; long-chain-acyl-CoA dehydrogenase: ACADL; short-chain 2-methylacyl-CoA dehydrogenase: ACADSB (102517479).
Step 22: trans-Hex-2-enoyl-CoA <=> (S)-Hydroxyhexanoyl-CoA. (S)-Hydroxyhexanoyl-CoA <=> trans-Hex-2-enoyl-CoA + H2O (R04749, EC 4.2.1.17). Catalysed by enoyl-CoA hydratase: ECHS1; enoyl-CoA hydratase / 3-hydroxyacyl-CoA dehydrogenase / 3,2-trans-enoyl-CoA isomerase: EHHADH; enoyl-CoA hydratase / long-chain 3-hydroxyacyl-CoA dehydrogenase: HADHA.
Step 23: (S)-Hydroxyhexanoyl-CoA <=> 3-Oxohexanoyl-CoA. (S)-Hydroxyhexanoyl-CoA + NAD+ <=> 3-Oxohexanoyl-CoA + NADH + H+ (R04748, EC 1.1.1.211, 1.1.1.35). Catalysed by 3-hydroxyacyl-CoA dehydrogenase: HADH; enoyl-CoA hydratase / 3-hydroxyacyl-CoA dehydrogenase / 3,2-trans-enoyl-CoA isomerase: EHHADH; enoyl-CoA hydratase / long-chain 3-hydroxyacyl-CoA dehydrogenase: HADHA.
Step 24: 3-Oxohexanoyl-CoA <=> Butanoyl-CoA + Acetyl-CoA. Acetyl-CoA + Butanoyl-CoA <=> CoA + 3-Oxohexanoyl-CoA (R01177, EC 2.3.1.16, 2.3.1.9). Catalysed by acetyl-CoA C-acetyltransferase: ACAT2 (102510745), ACAT1 (102514417), 102517525; acetyl-CoA acyltransferase 2: ACAA2; acetyl-CoA acyltransferase: HADHB; acetyl-CoA acyltransferase 1: ACAA1.
Step 25: Butanoyl-CoA => Crotonoyl-CoA. Butanoyl-CoA + FAD <=> FADH2 + Crotonoyl-CoA (R01175, EC 1.3.3.6, 1.3.8.1, 1.3.8.7). Catalysed by acyl-CoA oxidase: ACOX1, ACOX3; butyryl-CoA dehydrogenase: ACADS; acyl-CoA dehydrogenase: ACADM; short-chain 2-methylacyl-CoA dehydrogenase: ACADSB.
Step 26: Crotonoyl-CoA <=> (S)-3-Hydroxybutanoyl-CoA. (S)-3-Hydroxybutanoyl-CoA <=> Crotonoyl-CoA + H2O (R03026, EC 4.2.1.17). Catalysed by enoyl-CoA hydratase: ECHS1; enoyl-CoA hydratase / 3-hydroxyacyl-CoA dehydrogenase / 3,2-trans-enoyl-CoA isomerase: EHHADH; enoyl-CoA hydratase / long-chain 3-hydroxyacyl-CoA dehydrogenase: HADHA.
Step 27: (S)-3-Hydroxybutanoyl-CoA <=> Acetoacetyl-CoA. (S)-3-Hydroxybutanoyl-CoA + NAD+ <=> Acetoacetyl-CoA + NADH + H+ (R01975, EC 1.1.1.35). Catalysed by 3-hydroxyacyl-CoA dehydrogenase: HADH; enoyl-CoA hydratase / 3-hydroxyacyl-CoA dehydrogenase / 3,2-trans-enoyl-CoA isomerase: EHHADH.
Step 28: Acetoacetyl-CoA <=> Acetyl-CoA. 2 Acetyl-CoA <=> CoA + Acetoacetyl-CoA (R00238, EC 2.3.1.16, 2.3.1.9). Catalysed by acetyl-CoA C-acetyltransferase: ACAT2, ACAT1, 102517525; acetyl-CoA acyltransferase 2: ACAA2; acetyl-CoA acyltransferase: HADHB; acetyl-CoA acyltransferase 1: ACAA1.

[Further reactions]
  Hexadecanoic acid <=> Palmitoyl-CoA. ATP + Hexadecanoic acid + CoA <=> AMP + Palmitoyl-CoA + Diphosphate (R01280, EC 6.2.1.3). Catalysed by long-chain-fatty-acid---CoA ligase: ACSL1 (102507504), ACSL3 (102507791), ACSL5 (102512123), ACSL4 (102513167), ACSL6 (102523503); long-chain-fatty-acid---CoA ligase: ACSBG2 (102503811), ACSBG1 (102507194).
  L-Palmitoylcarnitine => Palmitoyl-CoA. Palmitoyl-CoA + L-Carnitine <=> CoA + L-Palmitoylcarnitine (R01923, EC 2.3.1.21). Catalysed by carnitine O-palmitoyltransferase 1, liver isoform: CPT1A (102517968); carnitine O-palmitoyltransferase 2: CPT2 (102519937); carnitine O-palmitoyltransferase 1, brain isoform: CPT1C (102505825).
  Glutaryl-CoA => Crotonoyl-CoA. Glutaryl-CoA + FAD <=> FADH2 + Crotonoyl-CoA + CO2 (R02487, EC 1.3.8.6). Catalysed by glutaryl-CoA dehydrogenase: GCDH (102515298).
  cis,cis-3,6-Dodecadienoyl-CoA <=> trans,cis-Lauro-2,6-dienoyl-CoA (R04756, EC 5.3.3.8). Catalysed by enoyl-CoA hydratase / 3-hydroxyacyl-CoA dehydrogenase / 3,2-trans-enoyl-CoA isomerase: EHHADH; Delta3-Delta2-enoyl-CoA isomerase: ECI1 (102511838); Delta3-Delta2-enoyl-CoA isomerase: ECI2 (102523911).
  Primary alcohol <=> Aldehyde. Primary alcohol + NAD+ <=> Aldehyde + NADH + H+ (R00623, EC 1.1.1.1). Catalysed by S-(hydroxymethyl)glutathione dehydrogenase / alcohol dehydrogenase: ADH5 (102522598); alcohol dehydrogenase 1/7: 102523613; alcohol dehydrogenase 6: ADH6 (102523105); alcohol dehydrogenase 4: ADH4 (102522854).
  Aldehyde <=> Fatty acid. Aldehyde + NAD+ + H2O <=> Fatty acid + NADH + H+ (R00631, EC 1.2.1.3). Catalysed by aldehyde dehydrogenase (NAD+): ALDH16A1 (102507986), ALDH2 (102510977), ALDH3A2 (102517581); aldehyde dehydrogenase family 9 member A1: ALDH9A1 (102516577); aldehyde dehydrogenase family 7 member A1: ALDH7A1 (102512958).
  Fatty acid => omega-Hydroxy fatty acid. Fatty acid + Oxygen + [Reduced NADPH---hemoprotein reductase] <=> omega-Hydroxy fatty acid + [Oxidized NADPH---hemoprotein reductase] + H2O (R01348, EC 1.14.14.80). Catalysed by long-chain fatty acid omega-monooxygenase: 102512854; long-chain fatty acid omega-monooxygenase: 102523990.

The pathway described above: Fatty acid degradation - Camelus ferus (Wild Bactrian camel)
KEGG pathway cfr00071
Class: Metabolism > Lipid metabolism

[Modules complete in this genome]
  beta-Oxidation, acyl-CoA synthesis (M00086)
  beta-Oxidation (M00087)
